MapMan bin: Protein modification > phosphorylation > protein serine/threonine phosphatase superfamily > PPM/PP2C Mn/Mg-dependent phosphatase families > clade C phosphatase
Species: Eragrostis curvula
Database: MapMan bin assignment (PLAZA 5.0)
Identifier: 18.4.25.2.3
Parent bin: Protein modification > phosphorylation > protein serine/threonine phosphatase superfamily > PPM/PP2C Mn/Mg-dependent phosphatase families

Genes assigned to this bin (7):
EJB05_03810, EJB05_06436, EJB05_07184, EJB05_19574, EJB05_38154, EJB05_51501, EJB05_54650
